A KEGG organism pathway
Organism: Saccharolobus shibatae (Prokaryotes > Archaea > Thermoproteota > Saccharolobus)
Derived from the reference map by orthology, which does not show that the pathway is active here.

Reactions
  Benzoyl phosphate => Benzoate. Benzoyl phosphate + H2O <=> Benzoate + Orthophosphate (R01421, EC 3.6.1.7). Catalysed by acylphosphatase: J5U23_02587.
  4-Hydroxyphenylglyoxylate => 4-Hydroxybenzaldehyde. 4-Hydroxyphenylglyoxylate <=> 4-Hydroxybenzaldehyde + CO2 (R02672, EC 4.1.1.7). Catalysed by benzoylformate decarboxylase: J5U23_02113.
  alpha-Oxo-benzeneacetic acid => Benzaldehyde. alpha-Oxo-benzeneacetic acid <=> Benzaldehyde + CO2 (R01764, EC 4.1.1.7). Catalysed by benzoylformate decarboxylase: J5U23_02113.
  Phenol => 4-Hydroxybenzoate. 4-Hydroxybenzoate <=> Phenol + CO2 (R01238, EC 4.1.1.61). Catalysed by flavin prenyltransferase: J5U23_03001.
  Crotonoyl-CoA => (S)-3-Hydroxybutanoyl-CoA. (S)-3-Hydroxybutanoyl-CoA <=> Crotonoyl-CoA + H2O (R03026, EC 4.2.1.17). Catalysed by enoyl-CoA hydratase: J5U23_00870.
  Benzamide => Benzoate. Benzamide + H2O <=> Benzoate + Ammonia (R05590, EC 3.5.1.4). Catalysed by amidase: J5U23_01959.

Name of this pathway: Aminobenzoate degradation - Saccharolobus shibatae
KEGG pathway sshi00627
Class: Metabolism > Xenobiotics biodegradation and metabolism
